Salivary secretion - Theropithecus gelada (gelada)
KEGG pathway tge04970
Organism: Theropithecus gelada (gelada) (Eukaryotes > Animals > Mammals > Primates)
Genes are placed on KEGG's reference pathway by orthology. The organism may not use every step.
Class: Organismal Systems > Digestive system

[Interactions and regulation (reference wiring, genes placed by orthology)]
L-Noradrenaline activates ADRB1/ADRB2/ADRB3 and ADRA1A/ADRA1B/ADRA1D.
ADRB1/ADRB2/ADRB3 activates GNAS/112632630 [GNAS].
GNAS/112632630 [GNAS] activates ADCY1 group (ADCY1, ADCY2, ADCY3, ADCY4, ADCY5, ADCY6, ADCY7, ADCY8, ADCY9).
ADCY1 group activates 3',5'-Cyclic AMP.
3',5'-Cyclic AMP activates PRKACG/PRKACA/PRKACB.
PRKACG/PRKACA/PRKACB acts indirectly on VAMP2.
ADRA1A/ADRA1B/ADRA1D activates GNAQ.
GNAQ activates PLCB3 group (PLCB3, PLCB2, PLCB1, PLCB4).
PLCB3 group activates Diacylglycerol and D-myo-Inositol 1,4,5-trisphosphate.
Diacylglycerol activates PRKCA/PRKCB/PRKCG.
D-myo-Inositol 1,4,5-trisphosphate activates ITPR1/ITPR2/ITPR3.
Acetylcholine activates CHRM3.
CHRM3 activates GNAQ.
Calcium cation activates CALML6 group (CALML6, CALM3, CALML4, CALM1, CALML3, CALML5, CALM2, 112631384 [CALM]).
Calcium cation acts indirectly on KCNN4, KCNMA1, BEST2 and AQP5.
CALML6 group activates NOS1.
NOS1 activates Nitric oxide.
Nitric oxide activates GUCY1A2 group (GUCY1A2, GUCY1A1, GUCY1B1, 112610985 [GUCY1B]).
GUCY1A2 group activates 3',5'-Cyclic GMP.
3',5'-Cyclic GMP activates PRKG1/PRKG2.
PRKG1/PRKG2 activates CD38/BST1.
CD38/BST1 activates Cyclic ADP-ribose.
Cyclic ADP-ribose activates RYR3.
AQP5 changes state to AQP5.

[Genes]
112607926: pancreatic alpha-amylase [K01176; EC 3.2.1.1]
112607935: pancreatic alpha-amylase-like [K01176; EC 3.2.1.1]
CD38 (112624454): ADP-ribosyl cyclase/cyclic ADP-ribose hydrolase 1 [K01242; EC 3.2.2.6, 2.4.99.20]
FXYD2 (112605722): sodium/potassium-transporting ATPase subunit gamma (FXYD domain-containing ion transport regulator 2) [K01538]
ATP1A3 (112612104): sodium/potassium-transporting ATPase subunit alpha-3 isoform X1 [K01539; EC 7.2.2.13]
ATP1A2 (112619193): sodium/potassium-transporting ATPase subunit alpha-2 isoform X1 [K01539; EC 7.2.2.13]
ATP1A4 (112619203): sodium/potassium-transporting ATPase subunit alpha-4 [K01539; EC 7.2.2.13]
ATP1A1 (112623023): sodium/potassium-transporting ATPase subunit alpha-1 isoform X1 [K01539; EC 7.2.2.13]
ATP1B1 (112610087): sodium/potassium-transporting ATPase subunit beta-1 isoform X1 [K01540]
ATP1B2 (112610200): sodium/potassium-transporting ATPase subunit beta-2 isoform X1 [K01540]
ATP1B4 (112615984): protein ATP1B4 isoform X1 [K01540]
ATP1B3 (112619552): sodium/potassium-transporting ATPase subunit beta-3 [K01540]
CALML6 (112609174): calmodulin-like protein 6 isoform X1 [K02183]
CALM3 (112612423): calmodulin-3 isoform X1 [K02183]
CALML4 (112627411): LOW QUALITY PROTEIN: calmodulin-like protein 4 [K02183]
CALM1 (112628492): calmodulin-1 isoform X1 [K02183]
112631384: calmodulin [K02183]
CALML3 (112631589): calmodulin-like protein 3 [K02183]
CALML5 (112631867): calmodulin-like protein 5 [K02183]
CALM2 (112636897): calmodulin-2 isoform X1 [K02183]
PRKCA (112609643): protein kinase C alpha type [K02677; EC 2.7.11.13]
CHRM3 (112611467): muscarinic acetylcholine receptor M3 [K04131]
ADRA1A (112630076): alpha-1A adrenergic receptor isoform X1 [K04135]
ADRA1B (112626945): alpha-1B adrenergic receptor [K04136]
ADRA1D (112633462): alpha-1D adrenergic receptor [K04137]
ADRB1 (112631736): beta-1 adrenergic receptor [K04141]
ADRB2 (112626221): beta-2 adrenergic receptor [K04142]
ADRB3 (112630416): LOW QUALITY PROTEIN: beta-3 adrenergic receptor [K04143]
PRKACG (112608183): cAMP-dependent protein kinase catalytic subunit gamma [K04345; EC 2.7.11.11]
PRKACA (112612552): cAMP-dependent protein kinase catalytic subunit alpha isoform X1 [K04345; EC 2.7.11.11]
PRKACB (112618864): cAMP-dependent protein kinase catalytic subunit beta isoform X1 [K04345; EC 2.7.11.11]
GNAS (112632629): guanine nucleotide-binding protein G(s) subunit alpha isoforms XLas isoform X1 [K04632]
112632630: guanine nucleotide-binding protein G(s) subunit alpha [K04632]
GNAQ (112607858): guanine nucleotide-binding protein G(q) subunit alpha [K04634]
KCNMA1 (112631183): potassium large conductance calcium-activated channel subfamily M alpha member 1 [K04936]
KCNN4 (112613566): potassium intermediate/small conductance calcium-activated channel subfamily N member 4 [K04945]
ITPR1 (112618470): inositol 1,4,5-trisphosphate receptor type 1 [K04958]
ITPR2 (112634518): inositol 1,4,5-trisphosphate receptor type 2 [K04959]
ITPR3 (112622816): inositol 1,4,5-trisphosphate receptor type 3 [K04960]
RYR3 (112627661): ryanodine receptor 3 isoform X1 [K04963]
TRPV6 (112621348): transient receptor potential cation channel subfamily V member 6 [K04975]
SLC9A1 (112635877): solute carrier family 9 (sodium/hydrogen exchanger), member 1 [K05742]
ATP2B3 (112615070): plasma membrane calcium-transporting ATPase 3 isoform X1 [K05850; EC 7.2.2.10]
ATP2B2 (112619234): plasma membrane calcium-transporting ATPase 2 isoform X1 [K05850; EC 7.2.2.10]
ATP2B4 (112621199): plasma membrane calcium-transporting ATPase 4 isoform X1 [K05850; EC 7.2.2.10]
ATP2B1 (112634345): plasma membrane calcium-transporting ATPase 1 [K05850; EC 7.2.2.10]
PLCB3 (112607332): 1-phosphatidylinositol 4,5-bisphosphate phosphodiesterase beta-3 isoform X1 [K05858; EC 3.1.4.11]
PLCB2 (112627584): 1-phosphatidylinositol 4,5-bisphosphate phosphodiesterase beta-2 isoform X1 [K05858; EC 3.1.4.11]
PLCB1 (112633067): 1-phosphatidylinositol 4,5-bisphosphate phosphodiesterase beta-1 isoform X1 [K05858; EC 3.1.4.11]
PLCB4 (112633206): 1-phosphatidylinositol 4,5-bisphosphate phosphodiesterase beta-4 isoform X1 [K05858; EC 3.1.4.11]
PRKG1 (112631135): cGMP-dependent protein kinase 1 isoform X1 [K07376; EC 2.7.11.12]
ADCY1 (112620936): adenylate cyclase type 1 isoform X1 [K08041; EC 4.6.1.1]
ADCY2 (112625956): adenylate cyclase type 2 [K08042; EC 4.6.1.1]
ADCY3 (112604540): adenylate cyclase type 3 isoform X1 [K08043; EC 4.6.1.1]
ADCY4 (112629482): adenylate cyclase type 4 [K08044; EC 4.6.1.1]
ADCY5 (112618524): adenylate cyclase type 5 [K08045; EC 4.6.1.1]
ADCY6 (112635149): adenylate cyclase type 6 [K08046; EC 4.6.1.1]
ADCY7 (112613998): adenylate cyclase type 7 isoform X1 [K08047; EC 4.6.1.1]
ADCY8 (112630332): adenylate cyclase type 8 isoform X1 [K08048; EC 4.6.1.1]
ADCY9 (112614524): adenylate cyclase type 9 [K08049; EC 4.6.1.1]
AQP5 (112634532): aquaporin-5 [K09867]
SLC12A2 (112625936): solute carrier family 12 (sodium/potassium/chloride transporter), member 2 [K10951]
GUCY1A2 (112606675): guanylate cyclase soluble subunit alpha-2 [K12318; EC 4.6.1.2]
GUCY1A1 (112624924): guanylate cyclase soluble subunit alpha-1 isoform X1 [K12318; EC 4.6.1.2]
112610985: LOW QUALITY PROTEIN: guanylate cyclase soluble subunit beta-2-like [K12319; EC 4.6.1.2]
GUCY1B1 (112624957): guanylate cyclase soluble subunit beta-1 isoform X1 [K12319; EC 4.6.1.2]
LPO (112609442): lactoperoxidase isoform X1 [K12550; EC 1.11.1.7]
NOS1 (112634545): nitric oxide synthase, brain [K13240; EC 1.14.13.39]
VAMP2 (112608940): vesicle-associated membrane protein 2 isoform X1 [K13504]
SLC4A2 (112620080): solute carrier family 4 (anion exchanger), member 2 [K13855]
BEST2 (112613247): bestrophin-2 [K13879]
CST3 (112633578): cystatin-C [K13899]
112633577: cystatin-S [K13900]
CST5 (112633442): cystatin-D [K13901]
MUC5AC (112605998): mucin-5 [K13908]
MUC5B (112607365): mucin-5 [K13908]
MUC7 (112624696): mucin-7 [K13909]
112634988: salivary acidic proline-rich phosphoprotein 1/2 [K13910]
PRH2 (112635075): salivary acidic proline-rich phosphoprotein 1/2 [K13910]
DMBT1 (112631082): deleted in malignant brain tumors 1 protein [K13912]
LYZ (112634031): lysozyme C isoform X1 [K13915; EC 3.2.1.17]
CAMP (112618660): cathelicidin antimicrobial peptide [K13916]
BST1 (112625503): ADP-ribosyl cyclase/cyclic ADP-ribose hydrolase 2 isoform X1 [K18152; EC 3.2.2.6, 2.4.99.20]
PRKG2 (112624826): cGMP-dependent protein kinase 2 isoform X1 [K19477; EC 2.7.11.12]
PRKCB (112614190): protein kinase C beta type isoform X1 [K19662; EC 2.7.11.13]
PRKCG (112613317): protein kinase C gamma type [K19663; EC 2.7.11.13]
